Mureine biosynthesis in Methanofollis aquaemaris N2F9704

Genome GCF_017357525.1 (Euryarchaeota); 1 of 11 orthologous groups present.

- MurF, UDP-N-acetylmuramyl pentapeptide synthase (COG0770; EC 6.3.2.10): RJ40_RS03950 (WP_265582056.1, 393 aa)
Not found in this genome: MurA (COG0766), MurB (COG0812), MurC (COG0773), MurD (COG0771), MurE (COG0769), Rfe (COG0472), MurG (COG0707), MurI (COG0796), DdlA (COG1181), Alr (COG0787)
